L-proline biosynthesis in Isoptericola variabilis 225

Class: Amino-acid biosynthesis. Proteins placed by automatic annotation (unreviewed entries).

Sub-pathway: L-glutamate 5-semialdehyde from L-glutamate
Step 1 of 2: glutamate 5-kinase (EC 2.7.2.11). Genes: proB (Isova_2064, F6FPR3)
  L-glutamate + ATP = L-glutamyl 5-phosphate + ADP [RHEA:14877]
Step 2 of 2: glutamate-5-semialdehyde dehydrogenase (EC 1.2.1.41). Genes: proA (Isova_2062, F6FPR1)
  L-glutamate 5-semialdehyde + phosphate + NADP(+) = L-glutamyl 5-phosphate + NADPH + H(+) [RHEA:19541]

Sub-pathway: L-proline from L-glutamate 5-semialdehyde
Step 1 of 1: pyrroline-5-carboxylate reductase (EC 1.5.1.2). Genes: proC (Isova_0544, F6FUS8)
  L-proline + NAD(+) = (S)-1-pyrroline-5-carboxylate + NADH + 2 H(+) [RHEA:14105]
  L-proline + NADP(+) = (S)-1-pyrroline-5-carboxylate + NADPH + 2 H(+) [RHEA:14109]
